One subsystem of AGORA2 Pseudomonas massiliensis DSM 29075, a genome-scale metabolic model of Pseudomonas massiliensis DSM 29075, version 2.01: 9 reactions and 5 genes.
Reactions are grouped by the subsystem they have in other AGORA2 strains.

1. 4-amino-2-methyl-5-phosphomethylpyrimidine synthetase
   5-amino-1-(5-phospho-D-ribosyl)imidazole + H2O + NAD+ → 4-Amino-2-methyl-5-phosphomethylpyrimidine + 2 Formate + 3 H+ + NADH  (cytoplasm)
   Genes: BN1188_RS02560

2. phosphomethylpyrimidine kinase, EC 2.7.4.7
   4-Amino-2-methyl-5-phosphomethylpyrimidine + ATP → 2-Methyl-4-amino-5-hydroxymethylpyrimidine diphosphate + ADP  (cytoplasm)
   Genes: BN1188_RS11375

3. thiamine-phosphate diphosphorylase, EC 2.5.1.3
   2-Methyl-4-amino-5-hydroxymethylpyrimidine diphosphate + 4-Methyl-5-(2-phosphoethyl)-thiazole + H+ → Diphosphate + Thiamin monophosphate  (cytoplasm)
   Genes: BN1188_RS11370

4. thiamine-phosphate kinase, EC 2.7.4.16
   ATP + Thiamin monophosphate → ADP + Thiamine diphosphate  (cytoplasm)
   Genes: BN1188_RS11065

5. 4-amino-2-methyl-5-phosphomethylpyrimidine synthetase
   5-amino-1-(5-phospho-D-ribosyl)imidazole + S-Adenosyl-L-methionine → 4-Amino-2-methyl-5-phosphomethylpyrimidine + carbon monoxide + 5-Deoxyadenosine + Formate + 2 H+ + L-methionine  (cytoplasm)
   Genes: BN1188_RS02560

6. Glycine oxidase, EC 1.4.3.19
   Glycine + O2 → Hydrogen peroxide + Iminoglycine  (cytoplasm)
   Genes: BN1188_RS11810

7. Glycine oxidase, EC 1.4.3.19, 1.4.3.3
   Glycine + H2O + O2 → glyoxylate + Hydrogen peroxide + Ammonium  (cytoplasm)
   Genes: BN1188_RS11810

8. hydroxymethylpyrimidine kinase (ATP), EC 2.7.1.49
   4-Amino-5-hydroxymethyl-2-methylpyrimidine + ATP → 4-Amino-2-methyl-5-phosphomethylpyrimidine + ADP + H+  (cytoplasm)
   Genes: BN1188_RS11375

9. Thiamin Pyrophosphokinase (Ec 2.7.6.2)
   ATP + Thiamin → AMP + H+ + Thiamine diphosphate  (cytoplasm)

Subsystem: Thiamine metabolism